GDP-alpha-D-mannose biosynthesis in Strongylus vulgaris

Class: Nucleotide-sugar biosynthesis. Proteins placed by automatic annotation (unreviewed entries).

Sub-pathway: alpha-D-mannose 1-phosphate from D-fructose 6-phosphate
Step 1 of 2: mannose-6-phosphate isomerase (EC 5.3.1.8). Genes: SVUK_LOCUS10541 (A0A3P7J4Y9), SVUK_LOCUS12751 (A0A3P7JAQ3)
  D-mannose 6-phosphate = D-fructose 6-phosphate [RHEA:12356]
Step 2 of 2: phosphomannomutase (EC 5.4.2.8). Genes: SVUK_LOCUS12134 (A0A3P7J2G8)
  alpha-D-mannose 1-phosphate = D-mannose 6-phosphate [RHEA:11140]
